FMN biosynthesis in Desulfocucumis palustris

Class: Cofactor biosynthesis. Proteins placed by automatic annotation (unreviewed entries).

Sub-pathway: FMN from riboflavin (ATP route)
Step 1 of 1: riboflavin kinase (EC 2.7.1.26); FAD synthase (EC 2.7.7.2). Genes: DCCM_0875 (A0A2L2X8Y4)
  riboflavin + ATP = FMN + ADP + H(+) [RHEA:14357]
  FMN + ATP + H(+) = FAD + diphosphate [RHEA:17237]
